Organism: Vitreoscilla filiformis. Proteins placed by automatic annotation (unreviewed entries).

Sub-pathway: succinyl-CoA from propanoyl-CoA
Step 1 of 3: propionyl-CoA carboxylase (EC 6.4.1.3). Genes: VITFI_CDS2950 (A0A221KIR1)
  propanoyl-CoA + hydrogencarbonate + ATP = (S)-methylmalonyl-CoA + ADP + phosphate + H(+) [RHEA:23720]
  butanoyl-CoA + hydrogencarbonate + ATP = (2S)-ethylmalonyl-CoA + ADP + phosphate + H(+) [RHEA:59520]

Pathway: propanoyl-CoA degradation (metabolic intermediate metabolism) in Vitreoscilla filiformis.
